Organism: Daucus carota
Source: MapMan bin assignment (PLAZA 5.0)

Genes assigned to this bin (6):
DCAR_005190, DCAR_005191, DCAR_001711, DCAR_031076, DCAR_005198, DCAR_001712

MapMan bin: External stimuli response > pathogen > effector-triggered immunity (ETI) network > TNL-mediated effector-triggered immunity > effector receptor (NLR)
Identifier: 26.9.2.1.1
Parent bin: External stimuli response > pathogen > effector-triggered immunity (ETI) network > TNL-mediated effector-triggered immunity
